glysoja_012706 targets
Glycine soja, PlantRegMap

Method: promoter motif matches that lie in conserved elements or pass the FunTFBS conservation filter

Targets with a functional binding site (FunTFBS) (15):
glysoja_003650, glysoja_005451, glysoja_005940, glysoja_008005, glysoja_010597, glysoja_012400, glysoja_015698, glysoja_019825, glysoja_022830, glysoja_022929, glysoja_023719, glysoja_024661, glysoja_030642, glysoja_033914, glysoja_040160

Targets with a motif in a conserved element (181):
glysoja_000123, glysoja_000802, glysoja_001099, glysoja_001179, glysoja_001199, glysoja_001512, glysoja_001524, glysoja_001586, glysoja_001675, glysoja_001955, glysoja_002191, glysoja_002416, glysoja_003121, glysoja_003166, glysoja_003390, glysoja_003981, glysoja_003984, glysoja_004002, glysoja_004293, glysoja_005304, glysoja_005439, glysoja_005543, glysoja_005637, glysoja_005772, glysoja_005992,
glysoja_006236, glysoja_006523, glysoja_006534, glysoja_006559, glysoja_006972, glysoja_006993, glysoja_007391, glysoja_007767, glysoja_007819, glysoja_007998, glysoja_008000, glysoja_008027, glysoja_008415, glysoja_008494, glysoja_008737, glysoja_008905, glysoja_008906, glysoja_009153, glysoja_009956, glysoja_010173, glysoja_010335, glysoja_010441, glysoja_010550, glysoja_010577, glysoja_010584,
glysoja_010907, glysoja_011829, glysoja_011902, glysoja_012150, glysoja_012221, glysoja_012775, glysoja_012824, glysoja_012994, glysoja_013024, glysoja_013358, glysoja_013411, glysoja_013564, glysoja_013806, glysoja_013984, glysoja_014059, glysoja_014828, glysoja_014861, glysoja_014981, glysoja_015203, glysoja_015572, glysoja_016055, glysoja_016113, glysoja_016845, glysoja_017151, glysoja_017267,
glysoja_017571, glysoja_017999, glysoja_018360, glysoja_018364, glysoja_018749, glysoja_018907, glysoja_018913, glysoja_019011, glysoja_019759, glysoja_020079, glysoja_020416, glysoja_020517, glysoja_020782, glysoja_021081, glysoja_021185, glysoja_021639, glysoja_022254, glysoja_022386, glysoja_022539, glysoja_022585, glysoja_022844, glysoja_022891, glysoja_022997, glysoja_023201, glysoja_023224,
glysoja_023586, glysoja_023707, glysoja_024420, glysoja_024421, glysoja_024452, glysoja_024891, glysoja_025303, glysoja_026082, glysoja_027939, glysoja_028104, glysoja_028161, glysoja_028333, glysoja_028475, glysoja_028566, glysoja_028889, glysoja_028890, glysoja_029207, glysoja_029304, glysoja_029432, glysoja_029731, glysoja_029908, glysoja_029962, glysoja_030102, glysoja_030412, glysoja_030712,
glysoja_030973, glysoja_031570, glysoja_031651, glysoja_031831, glysoja_031971, glysoja_032839, glysoja_034379, glysoja_034444, glysoja_034705, glysoja_035197, glysoja_035401, glysoja_035884, glysoja_036132, glysoja_036544, glysoja_036753, glysoja_037131, glysoja_037170, glysoja_037477, glysoja_037478, glysoja_037504, glysoja_037589, glysoja_038321, glysoja_038379, glysoja_038666, glysoja_038961,
glysoja_039102, glysoja_039103, glysoja_039414, glysoja_039420, glysoja_039876, glysoja_041263, glysoja_041528, glysoja_041627, glysoja_042454, glysoja_042750, glysoja_042854, glysoja_043098, glysoja_043101, glysoja_043303, glysoja_043469, glysoja_043483, glysoja_044707, glysoja_044833, glysoja_044861, glysoja_045090, glysoja_045212, glysoja_045263, glysoja_045717, glysoja_046946, glysoja_047145,
glysoja_047187, glysoja_048243, glysoja_048391, glysoja_048578, glysoja_048588, glysoja_050059
